Pathway: Ribosome - Geobacillus kaustophilus
KEGG pathway gka03010
Organism: Geobacillus kaustophilus (Prokaryotes > Bacteria > Bacilli > Geobacillus)
The steps and any description are KEGG's general ones. This genome's genes are matched to them by orthology.
Class: Genetic Information Processing > Translation

## Genes
* rrnA-16S (16S_rRNA-1): 16S ribosomal RNA [K01977]
* rrnB-16S (16S_rRNA-2): 16S ribosomal RNA [K01977]
* rrnC-16S (16S_rRNA-3): 16S ribosomal RNA [K01977]
* rrnD-16S (16S_rRNA-4): 16S ribosomal RNA [K01977]
* rrnE-16S (16S_rRNA-5): 16S ribosomal RNA [K01977]
* rrnF-16S (16S_rRNA-6): 16S ribosomal RNA [K01977]
* rrnG-16S (16S_rRNA-7): 16S ribosomal RNA [K01977]
* rrnH-16S (16S_rRNA-8): 16S ribosomal RNA [K01977]
* rrnI-16S (16S_rRNA-9): 16S ribosomal RNA [K01977]
* rrnA-23S (23S_rRNA-1): 23S ribosomal RNA [K01980]
* rrnB-23S (23S_rRNA-2): 23S ribosomal RNA [K01980]
* rrnC-23S (23S_rRNA-3): 23S ribosomal RNA [K01980]
* rrnD-23S (23S_rRNA-4): 23S ribosomal RNA [K01980]
* rrnE-23S (23S_rRNA-5): 23S ribosomal RNA [K01980]
* rrnF-23S (23S_rRNA-6): 23S ribosomal RNA [K01980]
* rrnG-23S (23S_rRNA-7): 23S ribosomal RNA [K01980]
* rrnH-23S (23S_rRNA-8): 23S ribosomal RNA [K01980]
* rrnI-23S (23S_rRNA-9): 23S ribosomal RNA [K01980]
* rrnA-5S (5S_rRNA-1): 5S ribosomal RNA [K01985]
* rrnB-5S (5S_rRNA-2): 5S ribosomal RNA [K01985]
* rrn-5S-1 (5S_rRNA-3): 5S ribosomal RNA [K01985]
* rrnC-5S (5S_rRNA-4): 5S ribosomal RNA [K01985]
* rrnD-5S (5S_rRNA-5): 5S ribosomal RNA [K01985]
* rrnE-5S (5S_rRNA-6): 5S ribosomal RNA [K01985]
* rrnF-5S (5S_rRNA-7): 5S ribosomal RNA [K01985]
* rrnG-5S (5S_rRNA-8): 5S ribosomal RNA [K01985]
* rrn-5S-2 (5S_rRNA-9): 5S ribosomal RNA [K01985]
* GK2225: 30S ribosomal protein S1 [K02945]
* rpsB (GK1249): 30S ribosomal protein S2 [K02967]
* rpsC (GK0112): 30S ribosomal protein S3 (BS2) [K02982]
* rpsD (GK2802): 30S ribosomal protein S4 [K02986]
* rpsE (GK0123): 30S ribosomal protein S5 [K02988]
* rpsF (GK3482): 30S ribosomal protein S6 (BS9) [K02990]
* rpsG (GK0102): 30S ribosomal protein S7 (BS7) [K02992]
* rpsH (GK0120): 30S ribosomal protein S8 [K02994]
* rpsI (GK0140): 30S ribosomal protein S9 [K02996]
* rpsJ (GK0105): 30S ribosomal protein S10 (BS13) [K02946]
* rpsK (GK0132): 30S ribosomal protein S11 [K02948]
* rpsL (GK0101): 30S ribosomal protein S12 [K02950]
* rpsM (GK0131): 30S ribosomal protein S13 [K02952]
* rpsN (GK0119): 30S ribosomal protein S14 [K02954]
* rpsO (GK1268): 30S ribosomal protein S15 [K02956]
* rpsP (GK1197): 30S ribosomal protein S16 [K02959]
* rpsQ (GK0115): 30S ribosomal protein S17 [K02961]
* rpsR (GK3480): 30S ribosomal protein S18 (BS21) [K02963]
* rpsS (GK0110): 30S ribosomal protein S19 (BS19) [K02965]
* rpsT (GK2512): 30S ribosomal protein S20 [K02968]
* rpsU (GK2497): 30S ribosomal protein S21 [K02970]
* rplA (GK0094): 50S ribosomal protein L1 [K02863]
* rplB (GK0109): 50S ribosomal protein L2 [K02886]
* rplC (GK0106): 50S ribosomal protein L3 [K02906]
* rplD (GK0107): 50S ribosomal protein L4 [K02926]
* rplE (GK0118): 50S ribosomal protein L5 [K02931]
* rplF (GK0121): 50S ribosomal protein L6 [K02933]
* GK0100: ribosomal protein (L7AE family) [K07590]
* rplI (GK3477): 50S ribosomal protein L9 (BL17) [K02939]
* rplJ (GK0095): 50S ribosomal protein L10 [K02864]
* rplK (GK0093): 50S ribosomal protein L11 (BL11) [K02867]
* rplL (GK0096): 50S ribosomal protein L7/L12 (BL13) [K02935]
* rplM (GK0139): 50S ribosomal protein L13 [K02871]
* rplN (GK0116): 50S ribosomal protein L14 [K02874]
* rplO (GK0125): 50S ribosomal protein L15 [K02876]
* rplP (GK0113): 50S ribosomal protein L16 [K02878]
* rplQ (GK0134): 50S ribosomal protein L17 [K02879]
* rplR (GK0122): 50S ribosomal protein L18 [K02881]
* rplS (GK1202): 50S ribosomal protein L19 [K02884]
* rplT (GK2716): 50S ribosomal protein L20 [K02887]
* rplU (GK2610): 50S ribosomal protein L21 [K02888]
* rplV (GK0111): 50S ribosomal protein L22 [K02890]
* rplW (GK0108): 50S ribosomal protein L23 [K02892]
* rplX (GK0117): 50S ribosomal protein L24 [K02895]
* rplY (GK0045): 50S ribosomal protein L25 [K02897]
* rpmA (GK2608): 50S ribosomal protein L27 (BL30) [K02899]
* rpmB (GK1181): 50S ribosomal protein L28 [K02902]
* rpmC (GK0114): 50S ribosomal protein L29 [K02904]
* rpmD (GK0124): 50S ribosomal protein L30 [K02907]
* rpmE (GK3381): 50S ribosomal protein L31 [K02909]
* rpmF (GK1105): 50S ribosomal protein L32 (Ribosomal protein I) (BL37) [K02911]
* rpmG (GK0090): 50S ribosomal protein L33 [K02913]
* GK2450: 50S ribosomal protein L33 [K02913]
* rpmH (GK3498): 50S ribosomal protein L34 [K02914]
* rpmI (GK2717): 50S ribosomal protein L35 [K02916]
* rpmJ (GK0130): 50S ribosomal protein L36 [K02919]
